Organism: Cellulomonas soli. Proteins placed by automatic annotation (unreviewed entries).

Sub-pathway: 1,4-dihydroxy-2-naphthoate from chorismate
Step 2 of 7: 2-succinyl-5-enolpyruvyl-6-hydroxy-3-cyclohexene-1-carboxylic-acid synthase (EC 2.2.1.9). Genes: menD (CSO01_28930, A0A512PG53)
  isochorismate + 2-oxoglutarate + H(+) = 5-enolpyruvoyl-6-hydroxy-2-succinyl-cyclohex-3-ene-1-carboxylate + CO2 [RHEA:25593]
Step 4 of 7: o-succinylbenzoate synthase (EC 4.2.1.113). Genes: menC (CSO01_28940, A0A512PG47)
  (1R,6R)-6-hydroxy-2-succinyl-cyclohexa-2,4-diene-1-carboxylate = 2-succinylbenzoate + H2O [RHEA:10196]
Step 6 of 7: 1,4-dihydroxy-2-naphthoyl-CoA synthase (EC 4.1.3.36). Genes: menB (CSO01_28960, A0A512PG71)
  2-succinylbenzoyl-CoA + H(+) = 1,4-dihydroxy-2-naphthoyl-CoA + H2O [RHEA:26562]

Pathway: 1,4-dihydroxy-2-naphthoate biosynthesis (quinol/quinone metabolism) in Cellulomonas soli.
